A KEGG organism pathway
Organism: Cellulomonas iranensis (Prokaryotes > Bacteria > Actinomycetota > Cellulomonas)
The steps and any description are KEGG's general ones. This genome's genes are matched to them by orthology.

[Genes]
LFM56_13875: glycosyltransferase family 4 protein [K03208]
LFM56_13925: putative colanic acid biosynthesis acetyltransferase [K03818; EC 2.3.1.-]
LFM56_12955: undecaprenyl/decaprenyl-phosphate alpha-N-acetylglucosaminyl 1-phosphate transferase [K02851; EC 2.7.8.33, 2.7.8.35]
cysE (LFM56_11225): serine O-acetyltransferase [K00640; EC 2.3.1.30]

This pathway is Exopolysaccharide biosynthesis - Cellulomonas iranensis.
KEGG pathway cira00543
Class: Metabolism > Glycan biosynthesis and metabolism
